Siroheme biosynthesis in Flavobacterium profundi

Class: Porphyrin-containing compound metabolism. Proteins placed by automatic annotation (unreviewed entries).

Sub-pathway: sirohydrochlorin from precorrin-2
Step 1 of 1: precorrin-2 dehydrogenase (EC 1.3.1.76). Genes: GOQ30_07820 (A0A6I4IHA5)
  precorrin-2 + NAD(+) = sirohydrochlorin + NADH + 2 H(+) [RHEA:15613]
